Phytohormone action > signalling peptides > NCRP (non-cysteine-rich-peptide) category > TDL-peptide activity
Utricularia gibba, MapMan bin assignment (PLAZA 5.0)

Identifier: 11.10.1.7
Parent bin: Phytohormone action > signalling peptides > NCRP (non-cysteine-rich-peptide) category
Child terms with annotated genes: Phytohormone action > signalling peptides > NCRP (non-cysteine-rich-peptide) category > TDL-peptide activity > TDL-precursor polypeptide (4)

Phytohormone action > signalling peptides > NCRP (non-cysteine-rich-peptide) category > TDL-peptide activity > TDL-precursor polypeptide (4):
unitig_744.g24641, unitig_22.g6554, unitig_61.g26204, unitig_0.g1077
